Organism: Oryza glaberrima
Source: OglaberrimaCyc enzyme list, placed on PMN pathways by enzyme name (computationally predicted pathway/genome database)

Reactions in order:
1. ATP + L-methionine + H2O => S-adenosyl-L-methionine + phosphate + diphosphate (EC 2.5.1.6)
   enzyme: methionine adenosyltransferase, encoded by ORGLA01G0103600, ORGLA01G0113400, ORGLA11G0023200
2. S-adenosyl-L-methionine + a demethylated methyl acceptor => S-adenosyl-L-homocysteine + a methylated methyl acceptor + H+ (EC 2.1.1)
   no enzyme is linked to this step in the database
3. S-adenosyl-L-homocysteine + H2O => L-homocysteine + adenosine (EC 3.3.1.1)
   enzyme: adenosylhomocysteinase, encoded by ORGLA11G0108500

Genes (4): ORGLA01G0103600, ORGLA01G0113400, ORGLA11G0023200, ORGLA11G0108500

This is the pathway L-methionine degradation I (to L-homocysteine)

Identifier: METHIONINE-DEG1-PWY
Pathway class: L-methionine Degradation
Evidence in the reference record: computational

Summary (from the reference record of this pathway):
In the degradation pathway shown here, L-methionine is first metabolized toS-adenosyl-L-methionine (SAM), a compound that mediates most biological methylations. In the second reaction, the S-methyl group is transferred to other acceptors in a transmethylation step. The product, S-adenosyl-L-homocysteine, is then hydrolyzed to L-homocysteine and adenosine. L-homocysteine is a branch point. In rats and humans approximately half of the homocysteine formed is remethylated back to methionine via two salvage pathways, one involving methionine synthase (EC 2.1.1.13), and the other involving betaine-homocysteine S-methyltransferase (EC 2.1.1.5) (see methionine salvage II (mammalia)). The remainder of the homocysteine is degraded further. The first step is the condensation with serine to form L-cystathionine. cystathionine γ-lyase catalyzes cleavage of the C-γ-S bond of L-cystathionine, yielding L-cysteine, 2-oxobutanoate and ammonia in a transsulfuration reaction (see cysteine biosynthesis/homocysteine degradation) [PMID 3309559, 15539209].
